Pathway: Nucleotide excision repair - Corynebacterium lactis
KEGG pathway clw03420
Organism: Corynebacterium lactis (Prokaryotes > Bacteria > Actinomycetota > Corynebacterium)
Derived from the reference map by orthology, which does not show that the pathway is active here.
Class: Genetic Information Processing > Replication and repair

[Genes]
* CLAC_08990: transcription-repair coupling factor [K03723; EC 5.6.2.4]
* CLAC_07100: excinuclease ABC subunit A [K03701]
* CLAC_07125: excinuclease ABC subunit B [K03702]
* CLAC_06130: excinuclease ABC subunit C [K03703]
* CLAC_02955: DNA helicase II [K03657; EC 5.6.2.4]
* CLAC_02965: ATP-dependent DNA helicase [K03657; EC 5.6.2.4]
* CLAC_02585: ATP-dependent DNA helicase PcrA [K03657; EC 5.6.2.4]
* CLAC_07215: DNA polymerase I [K02335; EC 2.7.7.7]
* CLAC_04705: DNA ligase [K01972; EC 6.5.1.2]
* CLAC_10080: helicase [K10843; EC 5.6.2.4]
